# Solute transport > carrier-mediated transport > MFS superfamily > SP family > monosaccharide transporter (ERD6)

Organism: Cucumis sativus
Source: MapMan bin assignment (MapMan store resource 536)

Genes assigned to this bin (6):
- csav3_1g039260
- csav3_3g045190
- csav3_2g028740
- csav3_6g036960
- csav3_6g005610
- csav3_3g014030

Identifier: 24.2.2.1.5
Parent bin: Solute transport > carrier-mediated transport > MFS superfamily > SP family
